# Predicted complex FBXL15-FBXL16-FBXL18-FBXL8 and others
Organism: Homo sapiens
Complex Portal accession: CPX-19094

Components:
- FBXO31 (F-box only protein 31, UniProt Q5XUX0)
- FBXW9 (F-box/WD repeat-containing protein 9, UniProt Q5XUX1)
- FBXL16 (F-box/LRR-repeat protein 16, UniProt Q8N461)
- KDM2B (Lysine-specific demethylase 2B, UniProt Q8NHM5)
- FBXL8 (F-box/LRR-repeat protein 8, UniProt Q96CD0)
- FBXL18 (F-box/LRR-repeat protein 18, UniProt Q96ME1)
- FBXL15 (F-box/LRR-repeat protein 15, UniProt Q9H469)
- KDM2A (Lysine-specific demethylase 2A, UniProt Q9Y2K7)

hu.MAP: huMAP3_00839.1
Evidence: machine learning method evidence used in automatic assertion (ECO:0008004)